chitin degradation III (carnivorous plants)

Organism: Camellia sinensis
Source: TeaCyc enzyme list, placed on PMN pathways by enzyme name (computationally predicted pathway/genome database)

Identifier: PWY-6814
Pathway class: Chitin Degradation
Evidence in the reference record: computational

Summary (from the reference record of this pathway):
A few plants have specialized their physiology to consume and digest insects as a source of nutrients [PMID 20009546]. There are several species of such carnivorous plants, Nepenthes popularly known as the pitcher plant is one such plant. The pitchers are specialized morphological adaptations geared to trap, retain and digest insects [PMID 21135573]. The pitcher contains fluids rich in digestive enzymes and is highly acidic. Studies have shown that, when a prey is trapped, the pH in the picther fluid drops. This is considered a significant step for digestion and absorption of prey-derived nutrients. The lowering of pH or acidification is brought about by proton-pumps. In this study [PMID 11525511], three kinds of pumps were identified which are spatially distributed in the pitchers. Plasma-membrane (PM) H+-ATPase gene, NaPHA3, was considerably higher in the pitchers followed by the putative vacuolar H+-ATPase gene, NaVHA1, or the putative vacuolar H+-pyrophosphatase gene, NaV-HP1. Expression analysis showed that PM H+-ATPase gene, Na-PHA1, was seen in the head cells of digestive glands in the lower part of pitchers, where proton extrusion may occur [PMID 11525511]. Several other enzymes are reported in the pitcher fluids such as beta-D-xylosidase, beta-1,3-glucanase and chitinases. The exact sequence of biochemical digestion of prey is yet to be elucidated, here we have shown a metabolic cluster of reactions that have been characterized so far: a) proton pumps, and b) chitinases from pitchers of Nepenthes [PMID 18183948]. The chitinases are essential for the degradation of the hard chitin exteriors of the insect preys.

Reaction steps:
1. chitin + H2O => 2 chitodextrin (EC 3.2.1.14; 3.2.1.14-RXN)
   enzyme: endochitinase, encoded by CSS0019548, CSS0040765, CSS0041808, CSS0021037, CSS0021211, CSS0021326, CSS0021484, CSS0042639, CSS0042835, CSS0042915, CSS0043153, CSS0043648, CSS0022637, CSS0022875, CSS0000517, CSS0024489, CSS0002223, CSS0024960, CSS0005007, CSS0026116, CSS0005215, CSS0026271, CSS0005604, CSS0005761, CSS0026647, CSS0007129, CSS0008386, CSS0028220, CSS0028973, CSS0029072, CSS0029492, CSS0029547, CSS0010924, CSS0030724, CSS0030851, CSS0013223, CSS0033576, CSS0046079, CSS0046464, CSS0013903, CSS0046801, CSS0046877, CSS0034771, CSS0047193, CSS0035040, CSS0014196, CSS0047426, CSS0035490, CSS0014558, CSS0048425, CSS0048642, CSS0049221, CSS0015363, CSS0049804, CSS0036984, CSS0015765, CSS0050386, CSS0037230, CSS0015932, CSS0017103, CSS0039187, CSS0039683, CSS0039710, CSS0019180

Genes (64): CSS0019548, CSS0040765, CSS0041808, CSS0021037, CSS0021211, CSS0021326, CSS0021484, CSS0042639, CSS0042835, CSS0042915, CSS0043153, CSS0043648, CSS0022637, CSS0022875, CSS0000517, CSS0024489, CSS0002223, CSS0024960, CSS0005007, CSS0026116, CSS0005215, CSS0026271, CSS0005604, CSS0005761, CSS0026647, CSS0007129, CSS0008386, CSS0028220, CSS0028973, CSS0029072, CSS0029492, CSS0029547, CSS0010924, CSS0030724, CSS0030851, CSS0013223, CSS0033576, CSS0046079, CSS0046464, CSS0013903, CSS0046801, CSS0046877, CSS0034771, CSS0047193, CSS0035040, CSS0014196, CSS0047426, CSS0035490, CSS0014558, CSS0048425, CSS0048642, CSS0049221, CSS0015363, CSS0049804, CSS0036984, CSS0015765, CSS0050386, CSS0037230, CSS0015932, CSS0017103, CSS0039187, CSS0039683, CSS0039710, CSS0019180
